Organism: Rattus norvegicus (translated from human by orthology)
Evidence: text mining, prediction, high-throughput screens or automatic expansion of pathway diagrams; not curated as such by hand

Text-mined or predicted regulation:
1. Transcription factors without a cited paper, each regulates transcription of [this gene product]: A0A8I5ZMQ8, Egr1, Esr1, Tfap2c [PAZAR, DoRothEA confidence D]

Target: Mrgprgl1
Identifier: F1M8N1